MapMan bin: Chromatin organisation > post-translational histone modification > histone phosphorylation
Species: Secale cereale
Database: MapMan bin assignment (PLAZA 5.0)
Identifier: 12.3.5
Parent bin: Chromatin organisation > post-translational histone modification
Child terms with annotated genes: Chromatin organisation > post-translational histone modification > histone phosphorylation > protein kinase (AURORA) (4); Chromatin organisation > post-translational histone modification > histone phosphorylation > protein kinase (MLK) (11); Chromatin organisation > post-translational histone modification > histone phosphorylation > protein kinase (Haspin) (1)

Chromatin organisation > post-translational histone modification > histone phosphorylation > protein kinase (AURORA) (4):
- GWHGASIY013652
- GWHGASIY004092
- GWHGASIY013650
- GWHGASIY028445

Chromatin organisation > post-translational histone modification > histone phosphorylation > protein kinase (MLK) (11):
GWHGASIY024208 GWHGASIY016136 GWHGASIY028865 GWHGASIY020440 GWHGASIY015818 GWHGASIY001607 GWHGASIY028849 GWHGASIY028855 GWHGASIY014355 GWHGASIY014287 GWHGASIY008085

Chromatin organisation > post-translational histone modification > histone phosphorylation > protein kinase (Haspin) (1):
- GWHGASIY007128
